L-valine biosynthesis in Methanococcoides methylutens MM1

Class: Amino-acid biosynthesis. Proteins placed by automatic annotation (unreviewed entries).

Sub-pathway: L-valine from pyruvate
Step 1 of 4: acetolactate synthase (EC 2.2.1.6). Genes: MCMEM_1397 (A0A0E3WZY4), MCMEM_1396 (A0A0E3X094)
  2 pyruvate + H(+) = (2S)-2-acetolactate + CO2 [RHEA:25249]
Step 2 of 4: ketol-acid reductoisomerase (NADP(+)) (EC 1.1.1.86); ketol-acid reductoisomerase [NAD(P)(+)] (EC 1.1.1.383); ketol-acid reductoisomerase (NAD(+)) (EC 1.1.1.382). Genes: ilvC (MCMEM_1398, A0A0E3SRD5)
  (2R)-2,3-dihydroxy-3-methylbutanoate + NADP(+) = (2S)-2-acetolactate + NADPH + H(+) [RHEA:22068]
  (2R,3R)-2,3-dihydroxy-3-methylpentanoate + NADP(+) = (S)-2-ethyl-2-hydroxy-3-oxobutanoate + NADPH + H(+) [RHEA:13493]
  (2R)-2,3-dihydroxy-3-methylbutanoate + NAD(+) = (2S)-2-acetolactate + NADH + H(+) [RHEA:30627]
Step 3 of 4: dihydroxy-acid dehydratase (EC 4.2.1.9). Genes: ilvD (MCMEM_0399, A0A0E3SQW3)
  (2R,3R)-2,3-dihydroxy-3-methylpentanoate = (S)-3-methyl-2-oxopentanoate + H2O [RHEA:27694]
  (2R)-2,3-dihydroxy-3-methylbutanoate = 3-methyl-2-oxobutanoate + H2O [RHEA:24809]
